Virion - Rotavirus - Protobothrops mucrosquamatus (Taiwan habu)
KEGG pathway pmur03271
Organism: Protobothrops mucrosquamatus (Taiwan habu) (Eukaryotes > Animals > Reptiles > Squamata)
Derived from the reference map by orthology, which does not show that the pathway is active here.
Class: Genetic Information Processing > Information processing in viruses

Genes
ITGB1 (107284025): integrin beta-1 isoform X2 [K05719]
ITGA2 (107286758): integrin alpha-2 [K06481]
